# Pyruvate metabolism - Auricularia subglabra
KEGG pathway adl00620
Organism: Auricularia subglabra (Eukaryotes > Fungi > Basidiomycetes > Agaricomycetes)
Projected from a reference pathway through KEGG orthologs, so not all of it need apply to this organism.
Class: Metabolism > Carbohydrate metabolism

Pyruvate oxidation, pyruvate => acetyl-CoA (module M00307, complete in this genome):
1. Pyruvate + Thiamin diphosphate => 2-(alpha-Hydroxyethyl)thiamine diphosphate. Pyruvate + Thiamin diphosphate <=> 2-(alpha-Hydroxyethyl)thiamine diphosphate + CO2 (R00014, EC 1.2.4.1). Catalysed by pyruvate dehydrogenase E1 component subunit alpha: AURDEDRAFT_110977; pyruvate dehydrogenase E1 component subunit beta: AURDEDRAFT_52884.
2. 2-(alpha-Hydroxyethyl)thiamine diphosphate + Enzyme N6-(lipoyl)lysine <=> [Dihydrolipoyllysine-residue acetyltransferase] S-acetyldihydrolipoyllysine + Thiamin diphosphate (R03270, EC 1.2.4.1). Catalysed by pyruvate dehydrogenase E1 component subunit alpha: AURDEDRAFT_110977; pyruvate dehydrogenase E1 component subunit beta: AURDEDRAFT_52884.
3. [Dihydrolipoyllysine-residue acetyltransferase] S-acetyldihydrolipoyllysine <=> Acetyl-CoA + Enzyme N6-(dihydrolipoyl)lysine. Acetyl-CoA + Enzyme N6-(dihydrolipoyl)lysine <=> CoA + [Dihydrolipoyllysine-residue acetyltransferase] S-acetyldihydrolipoyllysine (R02569, EC 2.3.1.12). Catalysed by pyruvate dehydrogenase E2 component (dihydrolipoyllysine-residue acetyltransferase): AURDEDRAFT_181666.
Alternative to steps 1-3: Pyruvate => Acetyl-CoA. Pyruvate + CoA + NAD+ <=> Acetyl-CoA + CO2 + NADH + H+ (R00209, EC 1.2.1.104). Catalysed by pyruvate dehydrogenase E1 component subunit alpha: AURDEDRAFT_110977; pyruvate dehydrogenase E1 component subunit beta: AURDEDRAFT_52884; dihydrolipoyl dehydrogenase: AURDEDRAFT_109677; pyruvate dehydrogenase E2 component (dihydrolipoyllysine-residue acetyltransferase): AURDEDRAFT_181666.
4. Enzyme N6-(dihydrolipoyl)lysine <=> Enzyme N6-(lipoyl)lysine. Enzyme N6-(dihydrolipoyl)lysine + NAD+ <=> Enzyme N6-(lipoyl)lysine + NADH + H+ (R07618, EC 1.8.1.4). Catalysed by dihydrolipoyl dehydrogenase: AURDEDRAFT_109677.

Further reactions:
(S)-Malate <=> Pyruvate + CO2. (S)-Malate + NADP+ <=> Pyruvate + CO2 + NADPH + H+ (R00216, EC 1.1.1.40). Catalysed by malate dehydrogenase (oxaloacetate-decarboxylating)(NADP+): AURDEDRAFT_137290.
Acetyl phosphate <=> Acetate. ATP + Acetate <=> ADP + Acetyl phosphate (R00315, EC 2.7.2.1). Catalysed by acetate kinase: AURDEDRAFT_155970, AURDEDRAFT_156045.
Oxaloacetate <=> (S)-Malate. (S)-Malate + NAD+ <=> Oxaloacetate + NADH + H+ (R00342, EC 1.1.1.37). Catalysed by malate dehydrogenase: AURDEDRAFT_117202, AURDEDRAFT_174727.
Phosphoenolpyruvate => Pyruvate. ATP + Pyruvate <=> ADP + Phosphoenolpyruvate (R00200, EC 2.7.1.40). Catalysed by pyruvate kinase: AURDEDRAFT_109880.
Acetyl phosphate => Acetate. Acetyl phosphate + H2O <=> Acetate + Orthophosphate (R00317, EC 3.6.1.7). Catalysed by acylphosphatase: AURDEDRAFT_158615.
Acetyl-CoA => Acetate. Acetyl-CoA + H2O <=> CoA + Acetate (R00227, EC 3.1.2.1). Catalysed by acetyl-CoA hydrolase: AURDEDRAFT_113021.
Acetate <=> Acetyl adenylate. ATP + Acetate <=> Diphosphate + Acetyl adenylate (R00316, EC 6.2.1.1). Catalysed by acetyl-CoA synthetase: AURDEDRAFT_115216.
Acetyl adenylate <=> Acetyl-CoA. Acetyl adenylate + CoA <=> AMP + Acetyl-CoA (R00236, EC 6.2.1.1). Catalysed by acetyl-CoA synthetase: AURDEDRAFT_115216.
Acetyl-CoA => Acetoacetyl-CoA. 2 Acetyl-CoA <=> CoA + Acetoacetyl-CoA (R00238, EC 2.3.1.9). Catalysed by acetyl-CoA C-acetyltransferase: AURDEDRAFT_110683.
Acetyl-CoA => (R)-2-Hydroxybutane-1,2,4-tricarboxylate. Acetyl-CoA + H2O + 2-Oxoglutarate <=> (R)-2-Hydroxybutane-1,2,4-tricarboxylate + CoA (R00271, EC 2.3.3.14). Catalysed by homocitrate synthase: AURDEDRAFT_112769.
Acetyl-CoA => (S)-Malate. (S)-Malate + CoA <=> Acetyl-CoA + H2O + Glyoxylate (R00472, EC 2.3.3.9). Catalysed by malate synthase: AURDEDRAFT_111151, AURDEDRAFT_115689.
(S)-Malate <=> Pyruvate. (S)-Malate + NAD+ <=> Pyruvate + CO2 + NADH + H+ (R00214, EC 1.1.1.38). Catalysed by malate dehydrogenase (oxaloacetate-decarboxylating): AURDEDRAFT_68655.
Pyruvate => Oxaloacetate. ATP + Pyruvate + HCO3- <=> ADP + Orthophosphate + Oxaloacetate (R00344, EC 6.4.1.1). Catalysed by pyruvate carboxylase: AURDEDRAFT_113254.
Acetyl-CoA => Malonyl-CoA. ATP + Acetyl-CoA + HCO3- <=> ADP + Orthophosphate + Malonyl-CoA (R00742, EC 6.4.1.2). Catalysed by acetyl-CoA carboxylase / biotin carboxylase 1: AURDEDRAFT_117527.
Acetyl-CoA => alpha-Isopropylmalate. alpha-Isopropylmalate + CoA <=> Acetyl-CoA + 3-Methyl-2-oxobutanoic acid + H2O (R01213, EC 2.3.3.13). Catalysed by 2-isopropylmalate synthase: AURDEDRAFT_110916.
(R)-Lactate => Pyruvate. (R)-Lactate + 2 Ferricytochrome c <=> Pyruvate + 2 Ferrocytochrome c + 2 H+ (R00197, EC 1.1.2.4). Catalysed by D-lactate dehydrogenase (cytochrome): AURDEDRAFT_110938, AURDEDRAFT_168294.
Pyruvate => (R)-Lactate. Pyruvate + (R)-2-Hydroxyglutarate <=> (R)-Lactate + 2-Oxoglutarate (R11593, EC 1.1.99.40). Catalysed by (R)-2-hydroxyglutarate---pyruvate transhydrogenase: AURDEDRAFT_111902.
(R)-Lactate <=> Pyruvate. (R)-Lactate + NAD+ <=> Pyruvate + NADH + H+ (R00704, EC 1.1.1.28). Catalysed by D-lactate dehydrogenase: AURDEDRAFT_112294.
Oxaloacetate <=> Phosphoenolpyruvate. ATP + Oxaloacetate <=> ADP + Phosphoenolpyruvate + CO2 (R00341, EC 4.1.1.49). Catalysed by phosphoenolpyruvate carboxykinase (ATP): AURDEDRAFT_116763.
Phosphoenolpyruvate => Pyruvate. Nucleoside triphosphate + Pyruvate <=> NDP + Phosphoenolpyruvate (R02320, EC 2.7.1.40). Catalysed by pyruvate kinase: AURDEDRAFT_109880.
(S)-Malate <=> Fumarate. (S)-Malate <=> Fumarate + H2O (R01082, EC 4.2.1.2). Catalysed by fumarate hydratase, class II: AURDEDRAFT_111598.
(S)-Lactate => Pyruvate. (S)-Lactate + 2 Ferricytochrome c <=> Pyruvate + 2 Ferrocytochrome c + 2 H+ (R00196, EC 1.1.2.3). Catalysed by L-lactate dehydrogenase (cytochrome): AURDEDRAFT_114673, AURDEDRAFT_90114.
(S)-Lactate => Acetate. (S)-Lactate + Oxygen <=> Acetate + CO2 + H2O (R00319, EC 1.13.12.4). Catalysed by lactate 2-monooxygenase: AURDEDRAFT_111456, AURDEDRAFT_188206.
Acetaldehyde <=> Acetate. Acetaldehyde + NAD+ + H2O <=> Acetate + NADH + H+ (R00710, EC 1.2.1.3). Catalysed by aldehyde dehydrogenase (NAD+): AURDEDRAFT_105334, AURDEDRAFT_112300, AURDEDRAFT_116280, AURDEDRAFT_180223; aldehyde dehydrogenase family 7 member A1: AURDEDRAFT_82786.
Ethanol <=> Acetaldehyde. Ethanol + NAD+ <=> Acetaldehyde + NADH + H+ (R00754, EC 1.1.1.1). Catalysed by S-(hydroxymethyl)glutathione dehydrogenase / alcohol dehydrogenase: AURDEDRAFT_80845; alcohol dehydrogenase, propanol-preferring: AURDEDRAFT_114876, AURDEDRAFT_182255.
(R)-S-Lactoylglutathione => (R)-Lactate. (R)-S-Lactoylglutathione + H2O <=> Glutathione + (R)-Lactate (R01736, EC 3.1.2.6). Catalysed by hydroxyacylglutathione hydrolase: AURDEDRAFT_110955.
(R)-Lactaldehyde <=> Methylglyoxal. (R)-Lactaldehyde + NAD+ <=> Methylglyoxal + NADH + H+ (R02527, EC 1.1.1.79). Catalysed by glyoxylate/hydroxypyruvate reductase: AURDEDRAFT_135947, AURDEDRAFT_185600, AURDEDRAFT_60343.
(R)-S-Lactoylglutathione <=> Methylglyoxal. (R)-S-Lactoylglutathione <=> Glutathione + Methylglyoxal (R02530, EC 4.4.1.5). Catalysed by lactoylglutathione lyase: AURDEDRAFT_111077.

Modules complete in this genome:
Pyruvate oxidation, pyruvate => acetyl-CoA (M00307)
